Beta-carotene biosynthesis in Microbotryum saponariae

Class: Carotenoid biosynthesis. Proteins placed by automatic annotation (unreviewed entries).

Member: lycopene beta-cyclase (EC 5.5.1.19); 15-cis-phytoene synthase (EC 2.5.1.32). Genes: BZ3500_MVSOF-1268-A1-R1_CHR9G10900 (A0A2X0L4N1)
  all-trans-lycopene = gamma-carotene [RHEA:32219]
  gamma-carotene = all-trans-beta-carotene [RHEA:32239]
  2 (2E,6E,10E)-geranylgeranyl diphosphate = 15-cis-phytoene + 2 diphosphate [RHEA:34475]
